Pathway: Peroxisome - Flavobacterium sediminis
KEGG pathway fse04146
Organism: Flavobacterium sediminis (Prokaryotes > Bacteria > Bacteroidota > Flavobacterium)
Projected from a reference pathway through KEGG orthologs, so not all of it need apply to this organism.
Only part of this genome's gene assignments is listed here.
Class: Cellular Processes > Transport and catabolism

Genes:
DI487_13135: NADP-dependent isocitrate dehydrogenase [K00031; EC 1.1.1.42]
DI487_05095: mevalonate kinase [K00869; EC 2.7.1.36]
DI487_13590: hydroxymethylglutaryl-CoA lyase [K01640; EC 4.1.3.4]
DI487_00225: long-chain fatty acid--CoA ligase [K01897; EC 6.2.1.3]
DI487_00230: long-chain fatty acid--CoA ligase [K01897; EC 6.2.1.3]
DI487_06090: superoxide dismutase [K04564; EC 1.15.1.1]
DI487_11980: superoxide dismutase [K04564; EC 1.15.1.1]
